Protein modification > phosphorylation > TKL kinase superfamily > RLCK-VII kinase families > RLCK-VIIb kinase
Arabidopsis thaliana, MapMan bin assignment (Mercator4 X4, Ensembl Plants 39)

Identifier: 18.8.1.37.2
Parent bin: Protein modification > phosphorylation > TKL kinase superfamily > RLCK-VII kinase families

Genes assigned to this bin (1):
- AT1G24030 (Protein kinase superfamily protein)
